Organism: Cocleimonas flava. Proteins placed by automatic annotation (unreviewed entries).

Sub-pathway: (R)-lactate from methylglyoxal
Step 1 of 2: lactoylglutathione lyase (EC 4.4.1.5). Genes: EV695_3181 (A0A4R1EYX1)
  (R)-S-lactoylglutathione = methylglyoxal + glutathione [RHEA:19069]
Step 2 of 2: hydroxyacylglutathione hydrolase (EC 3.1.2.6). Genes: gloB (EV695_3688, A0A4R1ER68)
  an S-(2-hydroxyacyl)glutathione + H2O = a 2-hydroxy carboxylate + glutathione + H(+) [RHEA:21864]

Pathway: methylglyoxal degradation (secondary metabolite metabolism) in Cocleimonas flava.
